A KEGG organism pathway
Organism: Prunus persica (peach) (Eukaryotes > Plants > Eudicots > Rose family)
Projected from a reference pathway through KEGG orthologs, so not all of it need apply to this organism.

Reaction sequence 1 (genes listed for only part of it):
Step 1: (S)-2,3-Epoxysqualene <=> Cycloartenol (R03200, EC 5.4.99.8). Catalysed by cycloartenol synthase: 18781706, 18790596, 18791718.
Step 2: Cycloartenol => 24-Methylidenecycloartanol. Cycloartenol + S-Adenosyl-L-methionine <=> 24-Methylidenecycloartanol + S-Adenosyl-L-homocysteine (R07481, EC 2.1.1.41). Catalysed by sterol 24-C-methyltransferase: 18785581.
Step 3: 24-Methylidenecycloartanol => 3beta-Hydroxy-4beta,14alpha-dimethyl-9beta,19-cyclo-5alpha-ergost-24(24(1))-en-4alpha-carboxylate. 24-Methylidenecycloartanol + 6 Ferrocytochrome b5 + 3 Oxygen + 6 H+ <=> 3beta-Hydroxy-4beta,14alpha-dimethyl-9beta,19-cyclo-5alpha-ergost-24(24(1))-en-4alpha-carboxylate + 6 Ferricytochrome b5 + 4 H2O (R12377, EC 1.14.18.10). Catalysed by plant 4,4-dimethylsterol C-4alpha-methyl-monooxygenase: 18785578, 18778059.
Step 4: 3beta-Hydroxy-4beta,14alpha-dimethyl-9beta,19-cyclo-5alpha-ergost-24(24(1))-en-4alpha-carboxylate => Cycloeucalenone. 3beta-Hydroxy-4beta,14alpha-dimethyl-9beta,19-cyclo-5alpha-ergost-24(24(1))-en-4alpha-carboxylate + NAD+ <=> Cycloeucalenone + NADH + CO2 + H+ (R12371, EC 1.1.1.418). Catalysed by plant 3beta-hydroxysteroid-4alpha-carboxylate 3-dehydrogenase: 18791941, 18793760.
Step 5: Cycloeucalenone => Cycloeucalenol. Reaction R12399. No gene is listed for this step.
Step 6: Cycloeucalenol <=> Obtusifoliol (R03775, EC 5.5.1.9). Catalysed by cycloeucalenol cycloisomerase: 18777316.
Step 7: Obtusifoliol => 4alpha-Methyl-5alpha-ergosta-8,14,24(28)-trien-3beta-ol. Obtusifoliol + 3 [Reduced NADPH---hemoprotein reductase] + 3 Oxygen <=> 4alpha-Methyl-5alpha-ergosta-8,14,24(28)-trien-3beta-ol + Formate + 3 [Oxidized NADPH---hemoprotein reductase] + 4 H2O (R05731, EC 1.14.14.154). Catalysed by sterol 14alpha-demethylase: 18790148.
Step 8: 4alpha-Methyl-5alpha-ergosta-8,14,24(28)-trien-3beta-ol => 4alpha-Methylfecosterol. 4alpha-Methyl-5alpha-ergosta-8,14,24(28)-trien-3beta-ol + NADPH + H+ <=> 4alpha-Methylfecosterol + NADP+ (R07483, EC 1.3.1.70). Catalysed by Delta14-sterol reductase: 18771694, 18766276.
Step 9: 4alpha-Methylfecosterol <=> 24-Methylenelophenol (R07484, EC 5.3.3.5). Catalysed by cholestenol Delta-isomerase: 18793484.
Step 10: 24-Methylenelophenol => 24-Ethylidenelophenol. S-Adenosyl-L-methionine + 24-Methylenelophenol <=> S-Adenosyl-L-homocysteine + 24-Ethylidenelophenol (R05776, EC 2.1.1.143). Catalysed by 24-methylenesterol C-methyltransferase: 18788663.
Step 11: 24-Ethylidenelophenol => 4alpha-Carboxy-stigmasta-7,24(24(1))-dien-3beta-ol. 24-Ethylidenelophenol + 6 Ferrocytochrome b5 + 3 Oxygen + 6 H+ <=> 4alpha-Carboxy-stigmasta-7,24(24(1))-dien-3beta-ol + 6 Ferricytochrome b5 + 4 H2O (R12379, EC 1.14.18.11). Catalysed by plant 4alpha-monomethylsterol monooxygenase: 18773152.
Step 12: 4alpha-Carboxy-stigmasta-7,24(24(1))-dien-3beta-ol => Avenastenone. 4alpha-Carboxy-stigmasta-7,24(24(1))-dien-3beta-ol + NAD+ <=> Avenastenone + NADH + CO2 + H+ (R12376, EC 1.1.1.418). Catalysed by plant 3beta-hydroxysteroid-4alpha-carboxylate 3-dehydrogenase: 18791941, 18793760.
Step 13: Avenastenone => Delta7-Avenasterol. Reaction R12401. No gene is listed for this step.
Step 14: Delta7-Avenasterol => 5-Dehydroavenasterol. Delta7-Avenasterol + 2 Ferrocytochrome b5 + Oxygen + 2 H+ <=> 5-Dehydroavenasterol + 2 Ferricytochrome b5 + 2 H2O (R07486, EC 1.14.19.20). Catalysed by Delta7-sterol 5-desaturase: 18783760.
Step 15: 5-Dehydroavenasterol <=> Isofucosterol (R07487, EC 1.3.1.21). Catalysed by 7-dehydrocholesterol reductase: 18783828.
Step 16: Isofucosterol => beta-Sitosterol. Isofucosterol + NADPH + H+ <=> beta-Sitosterol + NADP+ (R07488, EC 1.3.1.-). Catalysed by Delta24-sterol reductase: 18793320.
Step 17: From the product of step 9: 24-Methylenelophenol => 3beta-Hydroxyergosta-7,24(24(1))-dien-4alpha-carboxylate. 24-Methylenelophenol + 6 Ferrocytochrome b5 + 3 Oxygen + 6 H+ <=> 3beta-Hydroxyergosta-7,24(24(1))-dien-4alpha-carboxylate + 6 Ferricytochrome b5 + 4 H2O (R12378, EC 1.14.18.11). Catalysed by plant 4alpha-monomethylsterol monooxygenase: 18773152.
Step 18: 3beta-Hydroxyergosta-7,24(24(1))-dien-4alpha-carboxylate => Episterone. 3beta-Hydroxyergosta-7,24(24(1))-dien-4alpha-carboxylate + NAD+ <=> Episterone + NADH + CO2 + H+ (R12375, EC 1.1.1.418). Catalysed by plant 3beta-hydroxysteroid-4alpha-carboxylate 3-dehydrogenase: 18791941, 18793760.
Step 19: Episterone => Episterol. Reaction R12400. No gene is listed for this step.
Step 20: Episterol => 5-Dehydroepisterol. Episterol + 2 Ferrocytochrome b5 + Oxygen + 2 H+ <=> 5-Dehydroepisterol + 2 Ferricytochrome b5 + 2 H2O (R07491, EC 1.14.19.20). Catalysed by Delta7-sterol 5-desaturase: 18783760.
Step 21: 5-Dehydroepisterol <=> 24-Methylenecholesterol (R07492, EC 1.3.1.21). Catalysed by 7-dehydrocholesterol reductase: 18783828.
Step 22: 24-Methylenecholesterol => Campesterol. 24-Methylenecholesterol + NADPH + H+ <=> Campesterol + NADP+ (R07493, EC 1.3.1.-). Catalysed by Delta24-sterol reductase: 18793320.

Reaction sequence 2 (genes listed for only part of it):
Step 1: trans,trans-Farnesyl diphosphate => Presqualene diphosphate. 2 trans,trans-Farnesyl diphosphate <=> Diphosphate + Presqualene diphosphate (R00702, EC 2.5.1.21). Catalysed by farnesyl-diphosphate farnesyltransferase: 18766621.
Step 2: Presqualene diphosphate => Squalene. Presqualene diphosphate + NADPH + H+ <=> Diphosphate + Squalene + NADP+ (R02872, EC 2.5.1.21). Catalysed by farnesyl-diphosphate farnesyltransferase: 18766621.
Step 3: Squalene => (S)-2,3-Epoxysqualene. Squalene + Oxygen + [Reduced NADPH---hemoprotein reductase] <=> (S)-2,3-Epoxysqualene + [Oxidized NADPH---hemoprotein reductase] + H2O (R02874, EC 1.14.14.17). Catalysed by squalene monooxygenase: 18767485, 18768153, 18775060, 18766762, 18793889.
Step 4: (S)-2,3-Epoxysqualene => Lanosterol. Reaction R03199. No gene is listed for this step.
Step 5: Lanosterol => 4,4-Dimethyl-5alpha-cholesta-8,14,24-trien-3beta-ol. Lanosterol + 3 [Reduced NADPH---hemoprotein reductase] + 3 Oxygen <=> 4,4-Dimethyl-5alpha-cholesta-8,14,24-trien-3beta-ol + Formate + 3 [Oxidized NADPH---hemoprotein reductase] + 4 H2O (R05640, EC 1.14.14.154). Catalysed by sterol 14alpha-demethylase: 18790148.
Step 6: 4,4-Dimethyl-5alpha-cholesta-8,14,24-trien-3beta-ol => 14-Demethyllanosterol. 14-Demethyllanosterol + NADP+ <=> 4,4-Dimethyl-5alpha-cholesta-8,14,24-trien-3beta-ol + NADPH + H+ (R05639, EC 1.3.1.70). Catalysed by Delta14-sterol reductase: 18771694, 18766276.
Step 7: 14-Demethyllanosterol => 4alpha-Methylzymosterol-4-carboxylate. Reaction R07509. No gene is listed for this step.
Step 8: 4alpha-Methylzymosterol-4-carboxylate => 3-Keto-4-methylzymosterol. Reaction R07494. No gene is listed for this step.
Step 9: 3-Keto-4-methylzymosterol => 4alpha-Methylzymosterol. Reaction R07495. No gene is listed for this step.
Step 10: 4alpha-Methylzymosterol => 4alpha-Carboxy-5alpha-cholesta-8,24-dien-3beta-ol. Reaction R12403. No gene is listed for this step.
Step 11: 4alpha-Carboxy-5alpha-cholesta-8,24-dien-3beta-ol => Zymosterone. Reaction R12404. No gene is listed for this step.
Step 12: Zymosterone => Zymosterol. Reaction R12405. No gene is listed for this step.
Step 13: Zymosterol <=> 5alpha-Cholest-8-en-3beta-ol. Zymosterol + NADPH + H+ <=> 5alpha-Cholest-8-en-3beta-ol + NADP+ (R07498, EC 1.3.1.72). Catalysed by Delta24-sterol reductase: 18793320.
Step 14: 5alpha-Cholest-8-en-3beta-ol => Lathosterol. Lathosterol <=> 5alpha-Cholest-8-en-3beta-ol (R03353, EC 5.3.3.5). Catalysed by cholestenol Delta-isomerase: 18793484.
Step 15: Lathosterol => 7-Dehydrocholesterol. Lathosterol + 2 Ferrocytochrome b5 + Oxygen + 2 H+ <=> 7-Dehydrocholesterol + 2 Ferricytochrome b5 + 2 H2O (R07215, EC 1.14.19.20). Catalysed by Delta7-sterol 5-desaturase: 18783760.
Step 16: 7-Dehydrocholesterol => Cholesterol. Cholesterol + NAD+ <=> 7-Dehydrocholesterol + NADH + H+ (R01451, EC 1.3.1.21). Catalysed by 7-dehydrocholesterol reductase: 18783828. Alternatively: Cholesterol + NADP+ <=> 7-Dehydrocholesterol + NADPH + H+ (R01456, EC 1.3.1.21). Catalysed by 7-dehydrocholesterol reductase: 18783828.

Further reactions:
  Zymosterol => Fecosterol. S-Adenosyl-L-methionine + Zymosterol <=> S-Adenosyl-L-homocysteine + Fecosterol (R04427, EC 2.1.1.41). Catalysed by sterol 24-C-methyltransferase: 18785581.
  beta-Sitosterol => Stigmasterol. beta-Sitosterol + NADPH + H+ + Oxygen <=> Stigmasterol + NADP+ + 2 H2O (R07489, EC 1.14.19.41). Catalysed by sterol 22-desaturase: 18778941.
  Episterol => 5,7,24(28)-Ergostatrienol. Episterol + 2 Ferrocytochrome b5 + Oxygen + 2 H+ <=> 5,7,24(28)-Ergostatrienol + 2 Ferricytochrome b5 + 2 H2O (R07505). Catalysed by Delta7-sterol 5-desaturase: 18783760.
  24-Methylenecholesterol => 24-epi-Campesterol. 24-Methylenecholesterol + NADPH + H+ <=> 24-epi-Campesterol + NADP+ (R11096, EC 1.3.1.-). Catalysed by Delta24-sterol reductase: 18793320.
  24-epi-Campesterol => Brassicasterol. 24-epi-Campesterol + NADPH + H+ + Oxygen <=> Brassicasterol + NADP+ + 2 H2O (R11097, EC 1.14.19.41). Catalysed by sterol 22-desaturase: 18778941.
  Lanosterol <=> 24,25-Dihydrolanosterol. Lanosterol + NADPH + H+ <=> 24,25-Dihydrolanosterol + NADP+ (R03689, EC 1.3.1.72). Catalysed by Delta24-sterol reductase: 18793320.
  Lanosterol => 4,4-Dimethyl-5alpha-cholesta-8,14,24-trien-3beta-ol. Lanosterol + 6 Reduced ferredoxin + 6 H+ + 3 Oxygen <=> 4,4-Dimethyl-5alpha-cholesta-8,14,24-trien-3beta-ol + Formate + 6 Oxidized ferredoxin + 4 H2O (R12323, EC 1.14.15.36). Catalysed by sterol 14alpha-demethylase: 18790148.
  14-Demethyllanosterol <=> 4,4-Dimethyl-5alpha-cholesta-8-en-3beta-ol. 14-Demethyllanosterol + NADPH + H+ <=> 4,4-Dimethyl-5alpha-cholesta-8-en-3beta-ol + NADP+ (R07499, EC 1.3.1.72). Catalysed by Delta24-sterol reductase: 18793320.
  Zymosterol <=> 5alpha-Cholesta-7,24-dien-3beta-ol (R04804, EC 5.3.3.5). Catalysed by cholestenol Delta-isomerase: 18793484.
  7-Dehydrodesmosterol <=> 7-Dehydrocholesterol. 7-Dehydrodesmosterol + NADPH + H+ <=> 7-Dehydrocholesterol + NADP+ (R07507, EC 1.3.1.72). Catalysed by Delta24-sterol reductase: 18793320.
  Lathosterol <=> 5alpha-Cholesta-7,24-dien-3beta-ol. Lathosterol + NADP+ <=> 5alpha-Cholesta-7,24-dien-3beta-ol + NADPH + H+ (R05703, EC 1.3.1.72). Catalysed by Delta24-sterol reductase: 18793320.
  Cholesterol <=> Desmosterol. Cholesterol + NADP+ <=> Desmosterol + H+ + NADPH (R01457, EC 1.3.1.72). Catalysed by Delta24-sterol reductase: 18793320.
  Cholesterol ester => Cholesterol. Cholesterol ester + H2O <=> Cholesterol + Fatty acid (R01462, EC 3.1.1.13). Catalysed by lysosomal acid lipase/cholesteryl ester hydrolase: 18783278, 18782049, 18767073; TAG lipase / steryl ester hydrolase / phospholipase A2 / LPA acyltransferase: 18771147.

The pathway described above: Steroid biosynthesis - Prunus persica (peach)
KEGG pathway pper00100
Class: Metabolism > Lipid metabolism

Modules complete in this genome:
  Phytosterol biosynthesis, squalene 2,3-epoxide => campesterol/sitosterol (M00917)
